Pathway: Tyrosine metabolism - Zymobacter palmae
KEGG pathway zpl00350
Organism: Zymobacter palmae (Prokaryotes > Bacteria > other Gammaproteobacteria > Zymobacter)
Projected from a reference pathway through KEGG orthologs, so not all of it need apply to this organism.
Class: Metabolism > Amino acid metabolism

Reactions
L-Tyrosine <=> 3-(4-Hydroxyphenyl)pyruvate. L-Tyrosine + 2-Oxoglutarate <=> 3-(4-Hydroxyphenyl)pyruvate + L-Glutamate (R00734, EC 2.6.1.1, 2.6.1.9). Catalysed by aspartate aminotransferase: ZBT109_1146; histidinol-phosphate aminotransferase: ZBT109_2272, ZBT109_2639.
Succinate semialdehyde => Succinate. Succinate semialdehyde + NAD+ + H2O <=> Succinate + NADH + H+ (R00713, EC 1.2.1.16). Catalysed by succinate-semialdehyde dehydrogenase / glutarate-semialdehyde dehydrogenase: ZBT109_0403, ZBT109_1605.
Succinate semialdehyde => Succinate. Succinate semialdehyde + NADP+ + H2O <=> Succinate + NADPH + H+ (R00714, EC 1.2.1.16, 1.2.1.79). Catalysed by succinate-semialdehyde dehydrogenase / glutarate-semialdehyde dehydrogenase: ZBT109_0403, ZBT109_1605.
3,4-Dihydroxyphenylethyleneglycol <=> 3,4-Dihydroxymandelaldehyde. 3,4-Dihydroxyphenylethyleneglycol + NAD+ <=> 3,4-Dihydroxymandelaldehyde + NADH + H+ (R04880, EC 1.1.1.1). Catalysed by S-(hydroxymethyl)glutathione dehydrogenase / alcohol dehydrogenase: ZBT109_1179; alcohol dehydrogenase, propanol-preferring: ZBT109_2424; alcohol dehydrogenase: ZBT109_0655.
